L-valine degradation in Motacilla alba

Class: Amino-acid degradation. Proteins placed by automatic annotation (unreviewed entries).

Member: 3-hydroxyisobutyryl-CoA hydrolase (EC 3.1.2.4). Genes: Hibch (MOTALB_R01191, A0A7K5BSI6)
  3-hydroxy-2-methylpropanoyl-CoA + H2O = 3-hydroxy-2-methylpropanoate + CoA + H(+) [RHEA:20888]
